Phenylalanine metabolism - Colletotrichum lupini
KEGG pathway clup00360
Organism: Colletotrichum lupini (Eukaryotes > Fungi > Ascomycetes > Sordariomycetes)
Genes are placed on KEGG's reference pathway by orthology. The organism may not use every step.
Only part of this genome's gene assignments is listed here.
Class: Metabolism > Amino acid metabolism

Reactions
  (3S)-3-Hydroxyadipyl-CoA => 3-Oxoadipyl-CoA. (3S)-3-Hydroxyadipyl-CoA + NAD+ <=> 3-Oxoadipyl-CoA + NADH + H+ (R06941, EC 1.1.1.157). Catalysed by 3-hydroxybutyryl-CoA dehydrogenase: CLUP02_08143.
  Phenylpyruvate <=> L-Phenylalanine. L-Phenylalanine + 2-Oxoglutarate <=> Phenylpyruvate + L-Glutamate (R00694, EC 2.6.1.1, 2.6.1.5, 2.6.1.57, 2.6.1.9). Catalysed by histidinol-phosphate aminotransferase: CLUP02_17512; aromatic amino acid aminotransferase I / 2-aminoadipate transaminase: CLUP02_05332, CLUP02_15557; aspartate aminotransferase, cytoplasmic: CLUP02_02929, CLUP02_06484, CLUP02_15372; aspartate aminotransferase, mitochondrial: CLUP02_00629.
  Phenylpyruvate => 2-Hydroxyphenylacetate. Phenylpyruvate + Oxygen <=> 2-Hydroxyphenylacetate + CO2 (R01372, EC 1.13.11.27). Catalysed by 4-hydroxyphenylpyruvate dioxygenase: CLUP02_00889.
  2-Phenylacetamide => Phenylacetic acid. 2-Phenylacetamide + H2O <=> Phenylacetic acid + Ammonia (R02540, EC 3.5.1.4). Catalysed by amidase: CLUP02_02062, CLUP02_04543, CLUP02_06935, CLUP02_07433, CLUP02_14100, CLUP02_14297, CLUP02_15683, CLUP02_15933.
  L-Phenylalanine => trans-Cinnamate. L-Phenylalanine <=> trans-Cinnamate + Ammonia (R00697, EC 4.3.1.24). Catalysed by phenylalanine ammonia-lyase: CLUP02_06377, CLUP02_16442.
  L-Phenylalanine => 2-Phenylacetamide. L-Phenylalanine + Oxygen <=> 2-Phenylacetamide + CO2 (R00698, EC 1.11.1.21). Catalysed by catalase-peroxidase: CLUP02_00079, CLUP02_15348.
  L-Phenylalanine => Phenethylamine. L-Phenylalanine <=> Phenethylamine + CO2 (R00699, EC 4.1.1.28). Catalysed by aromatic-L-amino-acid/L-tryptophan decarboxylase: CLUP02_15233.
  Phenethylamine <=> Phenylacetaldehyde. Phenethylamine + Oxygen + H2O <=> Phenylacetaldehyde + Ammonia + Hydrogen peroxide (R02613, EC 1.4.3.21, 1.4.3.4). Catalysed by monoamine oxidase: CLUP02_02061, CLUP02_16171; primary-amine oxidase: CLUP02_00480, CLUP02_04740, CLUP02_04869, CLUP02_07083, CLUP02_09246, CLUP02_10992, CLUP02_15510, CLUP02_16914, CLUP02_17220.
